Cell Envelope Biosynthesis in Deinococcus soli Cha et al 2016 N5
Subsystem of EMBL GEMs Deinococcus soli Cha et al 2016 N5, a genome-scale metabolic model of Deinococcus soli Cha et al 2016 N5. It holds 94 reactions and 30 genes.
The model file names no subsystems; reactions are grouped by the subsystem or pathway that their identifiers have in BiGG, VMH, KEGG or MetaCyc, so a group may be only a fragment of its pathway.

1. 3-oxoacyl-[acyl-carrier-protein] reductase (n-C4:0) (3OAR40), EC 1.1.1.100
   Acetoacetyl-ACP + H+ + NADPH <-> (3R)-3-Hydroxyacyl-[acyl-carrier protein] + NADP+  (cytosol)
   Genes: WP_046843016.1 or WP_046843144.1 or WP_046843313.1 or WP_046843486.1 or WP_046844346.1

2. 3-hydroxyacyl-[acyl-carrier-protein] dehydratase (n-C4:0) (3HAD40), EC 4.2.1.58
   (3R)-3-Hydroxyacyl-[acyl-carrier protein] -> But-2-enoyl-[acyl-carrier protein] + H2O  (cytosol)
   Genes: WP_046844758.1

3. Enoyl-[acyl-carrier-protein] reductase (NADPH) (n-C4:0) (EAR40y), EC 2.3.1.86
   But-2-enoyl-[acyl-carrier protein] + H+ + NADPH -> Butyryl-ACP (n-C4:0ACP) + NADP+  (cytosol)
   Genes: WP_046843886.1

4. 3-oxoacyl-[acyl-carrier-protein] synthase (n-C6:0) (3OAS60), EC 2.3.1.86
   Butyryl-ACP (n-C4:0ACP) + H+ + Malonyl-[acyl-carrier protein] -> 3-Oxohexanoyl-[acyl-carrier protein] + Acyl carrier protein + CO2  (cytosol)
   Genes: WP_046843146.1 or WP_046844245.1

5. 3-oxoacyl-[acyl-carrier-protein] reductase (n-C6:0) (3OAR60), EC 2.3.1.86
   3-Oxohexanoyl-[acyl-carrier protein] + H+ + NADPH <-> (R)-3-Hydroxyhexanoyl-[acyl-carrier protein] + NADP+  (cytosol)
   Genes: WP_046843016.1 or WP_046843144.1 or WP_046843313.1 or WP_046843486.1 or WP_046844346.1

6. 3-hydroxyacyl-[acyl-carrier-protein] dehydratase (n-C6:0) (3HAD60), EC 4.2.1.59
   (R)-3-Hydroxyhexanoyl-[acyl-carrier protein] -> H2O + Trans-Hex-2-enoyl-[acyl-carrier protein]  (cytosol)
   Genes: WP_046844758.1

7. Enoyl-[acyl-carrier-protein] reductase (NADPH) (n-C6:0) (EAR60y), EC 2.3.1.86
   H+ + NADPH + Trans-Hex-2-enoyl-[acyl-carrier protein] -> Hexanoyl-ACP (n-C6:0ACP) + NADP+  (cytosol)
   Genes: WP_046843886.1

8. 3-oxoacyl-[acyl-carrier-protein] synthase (n-C8:0) (3OAS80), EC 2.3.1.86
   H+ + Hexanoyl-ACP (n-C6:0ACP) + Malonyl-[acyl-carrier protein] -> 3-Oxooctanoyl-[acyl-carrier protein] + Acyl carrier protein + CO2  (cytosol)
   Genes: WP_046843146.1 or WP_046844245.1

9. 3-oxoacyl-[acyl-carrier-protein] reductase (n-C8:0) (3OAR80), EC 2.3.1.86
   3-Oxooctanoyl-[acyl-carrier protein] + H+ + NADPH <-> (R)-3-Hydroxyoctanoyl-[acyl-carrier protein] + NADP+  (cytosol)
   Genes: WP_046843016.1 or WP_046843144.1 or WP_046843313.1 or WP_046843486.1 or WP_046844346.1

10. 3-hydroxyacyl-[acyl-carrier-protein] dehydratase (n-C8:0) (3HAD80), EC 4.2.1.59
   (R)-3-Hydroxyoctanoyl-[acyl-carrier protein] -> H2O + Trans-Oct-2-enoyl-[acyl-carrier protein]  (cytosol)
   Genes: WP_046844758.1

11. Enoyl-[acyl-carrier-protein] reductase (NADPH) (n-C8:0) (EAR80y), EC 2.3.1.86
   H+ + NADPH + Trans-Oct-2-enoyl-[acyl-carrier protein] -> NADP+ + Octanoyl-ACP (n-C8:0ACP)  (cytosol)
   Genes: WP_046843886.1

12. 3-oxoacyl-[acyl-carrier-protein] synthase (n-C10:0) (3OAS100), EC 2.3.1.86
   H+ + Malonyl-[acyl-carrier protein] + Octanoyl-ACP (n-C8:0ACP) -> 3-Oxodecanoyl-[acyl-carrier protein] + Acyl carrier protein + CO2  (cytosol)
   Genes: WP_046843146.1 or WP_046844245.1

13. 3-oxoacyl-[acyl-carrier-protein] reductase (n-C10:0) (3OAR100), EC 2.3.1.86
   3-Oxodecanoyl-[acyl-carrier protein] + H+ + NADPH <-> (R)-3-Hydroxydecanoyl-[acyl-carrier protein] + NADP+  (cytosol)
   Genes: WP_046843016.1 or WP_046843144.1 or WP_046843313.1 or WP_046843486.1 or WP_046844346.1

14. 3-hydroxyacyl-[acyl-carrier-protein] dehydratase (n-C10:0) (3HAD100), EC 4.2.1.59
   (R)-3-Hydroxydecanoyl-[acyl-carrier protein] -> H2O + Trans-Dec-2-enoyl-[acyl-carrier protein]  (cytosol)
   Genes: WP_046844758.1

15. Enoyl-[acyl-carrier-protein] reductase (NADPH) (n-C10:0) (EAR100y), EC 2.3.1.86
   H+ + NADPH + Trans-Dec-2-enoyl-[acyl-carrier protein] -> Decanoyl-ACP (n-C10:0ACP) + NADP+  (cytosol)
   Genes: WP_046843886.1

16. 3-oxoacyl-[acyl-carrier-protein] synthase (n-C12:0) (3OAS120), EC 2.3.1.86
   Decanoyl-ACP (n-C10:0ACP) + H+ + Malonyl-[acyl-carrier protein] -> 3-Oxododecanoyl-[acyl-carrier protein] + Acyl carrier protein + CO2  (cytosol)
   Genes: WP_046843146.1 or WP_046844245.1

17. 3-oxoacyl-[acyl-carrier-protein] reductase (n-C12:0) (3OAR120), EC 2.3.1.86
   3-Oxododecanoyl-[acyl-carrier protein] + H+ + NADPH <-> (R)-3-Hydroxydodecanoyl-[acyl-carrier protein] + NADP+  (cytosol)
   Genes: WP_046843016.1 or WP_046843144.1 or WP_046843313.1 or WP_046843486.1 or WP_046844346.1

18. 3-hydroxyacyl-[acyl-carrier-protein] dehydratase (n-C12:0) (3HAD120), EC 4.2.1.59
   (R)-3-Hydroxydodecanoyl-[acyl-carrier protein] -> H2O + Trans-Dodec-2-enoyl-[acyl-carrier protein]  (cytosol)
   Genes: WP_046844758.1

19. Enoyl-[acyl-carrier-protein] reductase (NADPH) (n-C12:0) (EAR120y), EC 2.3.1.86
   H+ + NADPH + Trans-Dodec-2-enoyl-[acyl-carrier protein] -> Dodecanoyl-ACP (n-C12:0ACP) + NADP+  (cytosol)
   Genes: WP_046843886.1

20. 3-oxoacyl-[acyl-carrier-protein] synthase (n-C14:0) (3OAS140), EC 2.3.1.86
   Dodecanoyl-ACP (n-C12:0ACP) + H+ + Malonyl-[acyl-carrier protein] -> 3-Oxotetradecanoyl-[acyl-carrier protein] + Acyl carrier protein + CO2  (cytosol)
   Genes: WP_046843146.1 or WP_046844245.1

21. 3-oxoacyl-[acyl-carrier-protein] reductase (n-C14:0) (3OAR140), EC 2.3.1.86
   3-Oxotetradecanoyl-[acyl-carrier protein] + H+ + NADPH <-> (R)-3-Hydroxytetradecanoyl-[acyl-carrier protein] + NADP+  (cytosol)
   Genes: WP_046843016.1 or WP_046843144.1 or WP_046843313.1 or WP_046843486.1 or WP_046844346.1

22. 3-hydroxyacyl-[acyl-carrier-protein] dehydratase (n-C14:0) (3HAD140), EC 4.2.1.59
   (R)-3-Hydroxytetradecanoyl-[acyl-carrier protein] -> H2O + Trans-Tetradec-2-enoyl-[acyl-carrier protein]  (cytosol)
   Genes: WP_046844758.1

23. Enoyl-[acyl-carrier-protein] reductase (NADPH) (n-C14:0) (EAR140y), EC 2.3.1.86
   H+ + NADPH + Trans-Tetradec-2-enoyl-[acyl-carrier protein] -> Myristoyl-ACP (n-C14:0ACP) + NADP+  (cytosol)
   Genes: WP_046843886.1

24. 3-oxoacyl-[acyl-carrier-protein] synthase (n-C16:0) (3OAS160), EC 2.3.1.86
   H+ + Malonyl-[acyl-carrier protein] + Myristoyl-ACP (n-C14:0ACP) -> 3-Oxohexadecanoyl-[acyl-carrier protein] + Acyl carrier protein + CO2  (cytosol)
   Genes: WP_046843146.1 or WP_046844245.1

25. 3-oxoacyl-[acyl-carrier-protein] reductase (n-C16:0) (3OAR160), EC 2.3.1.86
   3-Oxohexadecanoyl-[acyl-carrier protein] + H+ + NADPH <-> R-3-hydroxypalmitoyl-[acyl-carrier protein] + NADP+  (cytosol)
   Genes: WP_046843016.1 or WP_046843144.1 or WP_046843313.1 or WP_046843486.1 or WP_046844346.1

26. 3-hydroxyacyl-[acyl-carrier-protein] dehydratase (n-C16:0) (3HAD160), EC 4.2.1.59
   R-3-hydroxypalmitoyl-[acyl-carrier protein] -> H2O + Trans-Hexadec-2-enoyl-[acyl-carrier protein]  (cytosol)
   Genes: WP_046844758.1

27. Enoyl-[acyl-carrier-protein] reductase (NADPH) (n-C16:0) (EAR160y), EC 1.3.1.10
   H+ + NADPH + Trans-Hexadec-2-enoyl-[acyl-carrier protein] -> NADP+ + Palmitoyl-ACP (n-C16:0ACP)  (cytosol)
   Genes: WP_046843886.1

28. 3-oxoacyl-[acyl-carrier-protein] synthase (n-C18:0) (3OAS180), EC 2.3.1.41
   H+ + Malonyl-[acyl-carrier protein] + Palmitoyl-ACP (n-C16:0ACP) -> 3-Oxooctadecanoyl-[acyl-carrier protein] + Acyl carrier protein + CO2  (cytosol)
   Genes: WP_046843146.1 or WP_046844245.1

29. 3-oxoacyl-[acyl-carrier-protein] reductase (n-C18:0) (3OAR180), EC 1.1.1.100
   3-Oxooctadecanoyl-[acyl-carrier protein] + H+ + NADPH <-> (R)-3-Hydroxyoctadecanoyl-[acyl-carrier protein] + NADP+  (cytosol)
   Genes: WP_046843016.1 or WP_046843144.1 or WP_046843313.1 or WP_046843486.1 or WP_046844346.1

30. 3-hydroxyacyl-[acyl-carrier-protein] dehydratase (n-C18:0) (3HAD180), EC 4.2.1.61
   (R)-3-Hydroxyoctadecanoyl-[acyl-carrier protein] -> H2O + Trans-octadec-2-enoyl-[acyl-carrier protein]  (cytosol)
   Genes: WP_046844758.1

31. Enoyl-[acyl-carrier-protein] reductase (NADPH) (n-C18:0) (EAR180y), EC 1.3.1.10
   H+ + NADPH + Trans-octadec-2-enoyl-[acyl-carrier protein] -> NADP+ + Octadecanoyl-ACP (n-C18:0ACP)  (cytosol)
   Genes: WP_046843886.1

32. Acyl-[acyl-carrier-protein] synthetase (n-C14:0) (AACPS1), EC 6.2.1.20
   Acyl carrier protein + ATP + Tetradecanoate (n-C14:0) -> AMP + Myristoyl-ACP (n-C14:0ACP) + Diphosphate  (cytosol)
   Genes: WP_046844468.1

33. Acyl-[acyl-carrier-protein] synthetase  (n-C14:1) (AACPS2), EC 6.2.1.20
   Acyl carrier protein + ATP + Tetradecenoate (n-C14:1) -> AMP + Diphosphate + Cis-tetradec-7-enoyl-[acyl-carrier protein] (n-C14:1)  (cytosol)
   Genes: WP_046844468.1

34. 3-oxoacyl-[acyl-carrier-protein] synthase (n-C16:1) (3OAS161), EC 2.3.1.41
   H+ + Malonyl-[acyl-carrier protein] + Cis-tetradec-7-enoyl-[acyl-carrier protein] (n-C14:1) -> 3-oxo-cis-palm-9-eoyl-[acyl-carrier protein] + Acyl carrier protein + CO2  (cytosol)
   Genes: WP_046843146.1 or WP_046844245.1

35. 3-oxoacyl-[acyl-carrier-protein] reductase (n-C16:1) (3OAR161), EC 1.1.1.100
   3-oxo-cis-palm-9-eoyl-[acyl-carrier protein] + H+ + NADPH -> (R)-3-hydroxy-cis-palm-9-eoyl-[acyl-carrier protein] + NADP+  (cytosol)
   Genes: WP_046843016.1 or WP_046843144.1 or WP_046843313.1 or WP_046843486.1 or WP_046844346.1

36. 3-hydroxyacyl-[acyl-carrier-protein] dehydratase (n-C16:1) (3HAD161), EC 4.2.1.61
   (R)-3-hydroxy-cis-palm-9-eoyl-[acyl-carrier protein] -> H2O + Trans-3-cis-9-palmitoleoyl-[acyl-carrier protein]  (cytosol)
   Genes: WP_046844758.1

37. Enoyl-[acyl-carrier-protein] reductase (NADPH) (n-C16:1) (EAR161y), EC 1.3.1.10
   H+ + NADPH + Trans-3-cis-9-palmitoleoyl-[acyl-carrier protein] -> Cis-hexadec-9-enoyl-[acyl-carrier protein] (n-C16:1) + NADP+  (cytosol)
   Genes: WP_046843886.1

38. 3-oxoacyl-[acyl-carrier-protein] synthase (n-C18:1) (3OAS181), EC 2.3.1.179
   H+ + Cis-hexadec-9-enoyl-[acyl-carrier protein] (n-C16:1) + Malonyl-[acyl-carrier protein] -> 3-oxo-cis-vacc-11-enoyl-[acyl-carrier protein] + Acyl carrier protein + CO2  (cytosol)
   Genes: WP_046843146.1 or WP_046844245.1

39. 3-oxoacyl-[acyl-carrier-protein] reductase (n-C18:1) (3OAR181), EC 1.1.1.100
   3-oxo-cis-vacc-11-enoyl-[acyl-carrier protein] + H+ + NADPH -> (R)-3-hydroxy-cis-vacc-11-enoyl-[acyl-carrier protein] + NADP+  (cytosol)
   Genes: WP_046843016.1 or WP_046843144.1 or WP_046843313.1 or WP_046843486.1 or WP_046844346.1

40. 3-hydroxyacyl-[acyl-carrier-protein] dehydratase (n-C18:1) (3HAD181), EC 4.2.1.61
   (R)-3-hydroxy-cis-vacc-11-enoyl-[acyl-carrier protein] -> H2O + Trans-3-cis-11-vacceoyl-[acyl-carrier protein]  (cytosol)
   Genes: WP_046844758.1

41. Enoyl-[acyl-carrier-protein] reductase (NADPH) (n-C18:1) (EAR181y), EC 1.3.1.10
   H+ + NADPH + Trans-3-cis-11-vacceoyl-[acyl-carrier protein] -> NADP+ + Cis-octadec-11-enoyl-[acyl-carrier protein] (n-C18:1)  (cytosol)
   Genes: WP_046843886.1

42. Acyl-[acyl-carrier-protein] synthetase  (n-C16:0) (AACPS3), EC 6.2.1.20
   Acyl carrier protein + ATP + Hexadecanoate (n-C16:0) -> AMP + Palmitoyl-ACP (n-C16:0ACP) + Diphosphate  (cytosol)
   Genes: WP_046844468.1

43. Acyl-[acyl-carrier-protein] synthetase  (n-C16:1) (AACPS4)
   Acyl carrier protein + ATP + Hexadecenoate (n-C16:1) -> AMP + Cis-hexadec-9-enoyl-[acyl-carrier protein] (n-C16:1) + Diphosphate  (cytosol)
   Genes: WP_046844468.1

44. Acyl-[acyl-carrier-protein] synthetase  (n-C18:1) (AACPS5)
   Acyl carrier protein + ATP + Octadecenoate (n-C18:1) -> AMP + Cis-octadec-11-enoyl-[acyl-carrier protein] (n-C18:1) + Diphosphate  (cytosol)
   Genes: WP_046844468.1

45. Acyl-[acyl-carrier-protein] synthetase  (n-C18:0) (AACPS6), EC 6.2.1.20
   Acyl carrier protein + ATP + Octadecanoate (n-C18:0) -> AMP + Octadecanoyl-ACP (n-C18:0ACP) + Diphosphate  (cytosol)
   Genes: WP_046844468.1

46. Acyl-[acyl-carrier-protein] synthetase  (n-C12:0) (AACPS7), EC 6.2.1.
   Acyl carrier protein + ATP + Dodecanoate (n-C12:0) -> AMP + Dodecanoyl-ACP (n-C12:0ACP) + Diphosphate  (cytosol)
   Genes: WP_046844468.1

47. Acyl-[acyl-carrier-protein] synthetase  (n-C10:0) (AACPS8), EC 6.2.1.20
   Acyl carrier protein + ATP + Decanoate (n-C10:0) -> AMP + Decanoyl-ACP (n-C10:0ACP) + Diphosphate  (cytosol)
   Genes: WP_046844468.1

48. Acyl-[acyl-carrier-protein] synthetase  (n-C8:0) (AACPS9), EC 6.2.1.
   Acyl carrier protein + ATP + Octanoate (n-C8:0) -> AMP + Octanoyl-ACP (n-C8:0ACP) + Diphosphate  (cytosol)
   Genes: WP_046844468.1

49. Trans-2-decenoyl-ACP isomerase (T2DECAI)
   Trans-Dec-2-enoyl-[acyl-carrier protein] <-> Cis-dec-3-enoyl-[acyl-carrier protein] (n-C10:1)  (cytosol)

50. 3-oxoacyl-[acyl-carrier-protein] synthase (n-C12:1) (3OAS121), EC 2.3.1.41
   Cis-dec-3-enoyl-[acyl-carrier protein] (n-C10:1) + H+ + Malonyl-[acyl-carrier protein] -> 3-oxo-cis-dodec-5-enoyl-[acyl-carrier protein] + Acyl carrier protein + CO2  (cytosol)
   Genes: WP_046843146.1 or WP_046844245.1

51. 3-oxoacyl-[acyl-carrier-protein] reductase (n-C12:1) (3OAR121), EC 1.1.1.100
   3-oxo-cis-dodec-5-enoyl-[acyl-carrier protein] + H+ + NADPH -> (R)-3-hydroxy-cis-dodec-5-enoyl-[acyl-carrier protein] + NADP+  (cytosol)
   Genes: WP_046843016.1 or WP_046843144.1 or WP_046843313.1 or WP_046843486.1 or WP_046844346.1

52. 3-hydroxyacyl-[acyl-carrier-protein] dehydratase (n-C12:1) (3HAD121), EC 4.2.1.61
   (R)-3-hydroxy-cis-dodec-5-enoyl-[acyl-carrier protein] -> H2O + Trans-3-cis-5-dodecenoyl-[acyl-carrier protein]  (cytosol)
   Genes: WP_046844758.1

53. Enoyl-[acyl-carrier-protein] reductase (NADPH) (n-C12:1) (EAR121y), EC 1.3.1.10
   H+ + NADPH + Trans-3-cis-5-dodecenoyl-[acyl-carrier protein] -> Cis-dodec-5-enoyl-[acyl-carrier protein] (n-C12:1) + NADP+  (cytosol)
   Genes: WP_046843886.1

54. 3-oxoacyl-[acyl-carrier-protein] synthase (n-C14:1) (3OAS141), EC 2.3.1.41
   Cis-dodec-5-enoyl-[acyl-carrier protein] (n-C12:1) + H+ + Malonyl-[acyl-carrier protein] -> 3-oxo-cis-myristol-7-eoyl-[acyl-carrier protein] + Acyl carrier protein + CO2  (cytosol)
   Genes: WP_046843146.1 or WP_046844245.1

55. 3-oxoacyl-[acyl-carrier-protein] reductase (n-C14:1) (3OAR141), EC 1.1.1.100
   3-oxo-cis-myristol-7-eoyl-[acyl-carrier protein] + H+ + NADPH -> (R)-3-hydroxy-cis-myristol-7-eoyl-[acyl-carrier protein] + NADP+  (cytosol)
   Genes: WP_046843016.1 or WP_046843144.1 or WP_046843313.1 or WP_046843486.1 or WP_046844346.1

56. 3-hydroxyacyl-[acyl-carrier-protein] dehydratase (n-C14:1) (3HAD141), EC 4.2.1.61
   (R)-3-hydroxy-cis-myristol-7-eoyl-[acyl-carrier protein] -> H2O + Trans-3-cis-7-myristoleoyl-[acyl-carrier protein]  (cytosol)
   Genes: WP_046844758.1

57. Enoyl-[acyl-carrier-protein] reductase (NADPH) (n-C14:1) (EAR141y), EC 1.3.1.10
   H+ + NADPH + Trans-3-cis-7-myristoleoyl-[acyl-carrier protein] -> NADP+ + Cis-tetradec-7-enoyl-[acyl-carrier protein] (n-C14:1)  (cytosol)
   Genes: WP_046843886.1

58. D-alanine-D-alanine ligase (reversible) (ALAALAr), EC 6.3.2.4
   2 D-Alanine + ATP <-> ADP + D-Alanyl-D-alanine + H+ + Phosphate  (cytosol)
   Genes: WP_046843227.1

59. UDP-N-acetylmuramoyl-L-alanyl-D-glutamyl-meso-2,6-diaminopimeloyl-D-alanyl-D-alanine synthetase (UGMDDS), EC 6.3.2.10
   D-Alanyl-D-alanine + ATP + UDP-N-acetylmuramoyl-L-alanyl-D-gamma-glutamyl-meso-2,6-diaminopimelate -> ADP + H+ + Phosphate + UDP-N-acetylmuramoyl-L-alanyl-D-glutamyl-meso-2,6-diaminopimeloyl-D-alanyl-D-alanine  (cytosol)
   Genes: WP_046843104.1

60. Phospho-N-acetylmuramoyl-pentapeptide-transferase (meso-2,6-diaminopimelate) (PAPPT3), EC 2.7.8.13
   Undecaprenyl phosphate + UDP-N-acetylmuramoyl-L-alanyl-D-glutamyl-meso-2,6-diaminopimeloyl-D-alanyl-D-alanine -> Undecaprenyl-diphospho-N-acetylmuramoyl-L-alanyl-D-glutamyl-meso-2,6-diaminopimeloyl-D-alanyl-D-alanine + UMP  (cytosol)
   Genes: WP_046842834.1

61. UDP-N-acetylglucosamine-N-acetylmuramyl-(pentapeptide)pyrophosphoryl-undecaprenol N-acetylglucosamine transferase (UAGPT3), EC 2.4.1.227
   UDP-N-acetyl-D-glucosamine + Undecaprenyl-diphospho-N-acetylmuramoyl-L-alanyl-D-glutamyl-meso-2,6-diaminopimeloyl-D-alanyl-D-alanine -> H+ + Undecaprenyl-diphospho-N-acetylmuramoyl-(N-acetylglucosamine)-L-ala-D-glu-meso-2,6-diaminopimeloyl-D-ala-D-ala + UDP  (cytosol)
   Genes: WP_046842723.1

62. PBP substrate translocator (UAAGMDt)
   Undecaprenyl-diphospho-N-acetylmuramoyl-(N-acetylglucosamine)-L-ala-D-glu-meso-2,6-diaminopimeloyl-D-ala-D-ala [cytosol] <-> Undecaprenyl-diphospho-N-acetylmuramoyl-(N-acetylglucosamine)-L-ala-D-glu-meso-2,6-diaminopimeloyl-D-ala-D-ala [extracellular space]

63. Fatty-acid-CoA ligase (decanoate transport via vectoral Co-A coupling) (FACOAL100t2pp)
   ATP [cytosol] + CoA [cytosol] + Decanoate (n-C10:0) [periplasm] + H+ [periplasm] -> AMP [cytosol] + Decanoyl-CoA (n-C10:0CoA) [cytosol] + H+ [cytosol] + Diphosphate [cytosol]
   Genes: WP_046845004.1

64. Fatty-acid-CoA thioesterase (decanoate) (FACOAE100), EC 3.1.2.2
   Decanoyl-CoA (n-C10:0CoA) + H2O -> CoA + Decanoate (n-C10:0) + H+  (cytosol)

65. Fatty-acid-CoA ligase (dodecanoate transport via vectoral Co-A coupling) (FACOAL120t2pp)
   ATP [cytosol] + CoA [cytosol] + Dodecanoate (n-C12:0) [periplasm] + H+ [periplasm] -> AMP [cytosol] + Dodecanoyl-CoA (n-C12:0CoA) [cytosol] + H+ [cytosol] + Diphosphate [cytosol]
   Genes: WP_046845004.1

66. Fatty-acid-CoA thioesterase (dodecanoate) (FACOAE120), EC 3.1.2.2
   Dodecanoyl-CoA (n-C12:0CoA) + H2O -> CoA + Dodecanoate (n-C12:0) + H+  (cytosol)

67. Fatty-acid-CoA ligase (tetradecanoate transport via vectoral Co-A coupling) (FACOAL140t2pp)
   ATP [cytosol] + CoA [cytosol] + H+ [periplasm] + Tetradecanoate (n-C14:0) [periplasm] -> AMP [cytosol] + H+ [cytosol] + Diphosphate [cytosol] + Tetradecanoyl-CoA (n-C14:0CoA) [cytosol]
   Genes: WP_046845004.1

68. Fatty-acid-CoA thioesterase (tetradecanoate) (FACOAE140), EC 3.1.2.2
   H2O + Tetradecanoyl-CoA (n-C14:0CoA) -> CoA + H+ + Tetradecanoate (n-C14:0)  (cytosol)
   Genes: WP_046844299.1

69. Fatty-acid-CoA ligase (tetradecenoate transport via vectoral Co-A coupling) (FACOAL141t2pp)
   ATP [cytosol] + CoA [cytosol] + H+ [periplasm] + Tetradecenoate (n-C14:1) [periplasm] -> AMP [cytosol] + H+ [cytosol] + Diphosphate [cytosol] + Tetradecenoyl-CoA (n-C14:1CoA) [cytosol]
   Genes: WP_046845004.1

70. Fatty-acid-CoA ligase (hexadecanoate transport via vectoral Co-A coupling) (FACOAL160t2pp)
   ATP [cytosol] + CoA [cytosol] + H+ [periplasm] + Hexadecanoate (n-C16:0) [periplasm] -> AMP [cytosol] + H+ [cytosol] + Palmitoyl-CoA (n-C16:0CoA) [cytosol] + Diphosphate [cytosol]
   Genes: WP_046845004.1

71. Fatty-acid-CoA thioesterase (hexadecanoate) (FACOAE160), EC 3.1.2.22
   H2O + Palmitoyl-CoA (n-C16:0CoA) -> CoA + H+ + Hexadecanoate (n-C16:0)  (cytosol)
   Genes: WP_046844299.1

72. Fatty-acid-CoA ligase (hexadecenoate transport via vectoral Co-A coupling) (FACOAL161t2pp)
   ATP [cytosol] + CoA [cytosol] + H+ [periplasm] + Hexadecenoate (n-C16:1) [periplasm] -> AMP [cytosol] + H+ [cytosol] + Hexadecenoyl-CoA (n-C16:1CoA) [cytosol] + Diphosphate [cytosol]
   Genes: WP_046845004.1

73. Fatty-acid-CoA thioesterase (hexadecenoate) (FACOAE161)
   H2O + Hexadecenoyl-CoA (n-C16:1CoA) -> CoA + H+ + Hexadecenoate (n-C16:1)  (cytosol)
   Genes: WP_046844299.1

74. Fatty-acid-CoA ligase (octadecanoate transport via vectoral Co-A coupling) (FACOAL180t2pp)
   ATP [cytosol] + CoA [cytosol] + H+ [periplasm] + Octadecanoate (n-C18:0) [periplasm] -> AMP [cytosol] + H+ [cytosol] + Diphosphate [cytosol] + Stearoyl-CoA (n-C18:0CoA) [cytosol]
   Genes: WP_046845004.1

75. Fatty-acid-CoA ligase (octadecenoate transport via vectoral Co-A coupling) (FACOAL181t2pp)
   ATP [cytosol] + CoA [cytosol] + H+ [periplasm] + Octadecenoate (n-C18:1) [periplasm] -> AMP [cytosol] + H+ [cytosol] + Octadecenoyl-CoA (n-C18:1CoA) [cytosol] + Diphosphate [cytosol]
   Genes: WP_046845004.1

76. Fatty-acid-CoA thioesterase (octadecenoate) (FACOAE181)
   H2O + Octadecenoyl-CoA (n-C18:1CoA) -> CoA + H+ + Octadecenoate (n-C18:1)  (cytosol)

77. Fatty-acid-CoA ligase (hexanoate transport via vectoral Co-A coupling) (FACOAL60t2pp)
   ATP [cytosol] + CoA [cytosol] + H+ [periplasm] + Hexanoate (n-C6:0) [periplasm] -> AMP [cytosol] + H+ [cytosol] + Hexanoyl-CoA (n-C6:0CoA) [cytosol] + Diphosphate [cytosol]
   Genes: WP_046845004.1

78. Fatty-acid-CoA ligase (octanoate transport via vectoral Co-A coupling) (FACOAL80t2pp)
   ATP [cytosol] + CoA [cytosol] + H+ [periplasm] + Octanoate (n-C8:0) [periplasm] -> AMP [cytosol] + H+ [cytosol] + Octanoyl-CoA (n-C8:0CoA) [cytosol] + Diphosphate [cytosol]
   Genes: WP_046845004.1

79. Fatty-acid-CoA thioesterase (octanoate) (FACOAE80)
   H2O + Octanoyl-CoA (n-C8:0CoA) -> CoA + H+ + Octanoate (n-C8:0)  (cytosol)

80. Glucosamine-1-phosphate N-acetyltransferase (G1PACT), EC 2.3.1.157
   Acetyl-CoA + D-Glucosamine 1-phosphate -> N-Acetyl-D-glucosamine 1-phosphate + CoA + H+  (cytosol)
   Genes: WP_046844229.1

81. UDP-N-acetylglucosamine diphosphorylase (UAGDP), EC 2.7.7.23
   N-Acetyl-D-glucosamine 1-phosphate + H+ + UTP -> Diphosphate + UDP-N-acetyl-D-glucosamine  (cytosol)
   Genes: WP_046844229.1

82. UDP-N-acetylglucosamine 1-carboxyvinyltransferase (UAGCVT), EC 2.5.1.7
   Phosphoenolpyruvate + UDP-N-acetyl-D-glucosamine -> Phosphate + UDP-N-acetyl-3-O-(1-carboxyvinyl)-D-glucosamine  (cytosol)
   Genes: WP_046843350.1

83. UDP-N-acetylenolpyruvoylglucosamine reductase (UAPGR), EC 1.3.1.98
   H+ + NADPH + UDP-N-acetyl-3-O-(1-carboxyvinyl)-D-glucosamine -> NADP+ + UDP-N-acetylmuramate  (cytosol)
   Genes: WP_046842725.1

84. UDP-N-acetylmuramoyl-L-alanine synthetase (UAMAS), EC 6.3.2.8
   L-Alanine + ATP + UDP-N-acetylmuramate -> ADP + H+ + Phosphate + UDP-N-acetylmuramoyl-L-alanine  (cytosol)
   Genes: WP_046842724.1

85. UDP-N-acetylmuramoyl-L-alanyl-D-glutamate synthetase (UAMAGS), EC 6.3.2.9
   ATP + D-Glutamate + UDP-N-acetylmuramoyl-L-alanine -> ADP + H+ + Phosphate + UDP-N-acetylmuramoyl-L-alanyl-D-glutamate  (cytosol)
   Genes: WP_081424721.1

86. UDP-N-acetylmuramoyl-L-alanyl-D-glutamyl-meso-2,6-diaminopimelate synthetase (UAAGDS), EC 6.3.2.13
   Meso-2,6-Diaminoheptanedioate + ATP + UDP-N-acetylmuramoyl-L-alanyl-D-glutamate -> ADP + H+ + Phosphate + UDP-N-acetylmuramoyl-L-alanyl-D-gamma-glutamyl-meso-2,6-diaminopimelate  (cytosol)
   Genes: WP_046843507.1

87. UTP-glucose-1-phosphate uridylyltransferase (irreversible) (GALUi), EC 2.7.7.9
   D-Glucose 1-phosphate + H+ + UTP -> Diphosphate + UDPglucose  (cytosol)
   Genes: WP_046843584.1

88. Glutamine-fructose-6-phosphate transaminase (GF6PTA), EC 2.6.1.16
   D-Fructose 6-phosphate + L-Glutamine -> D-Glucosamine 6-phosphate + L-Glutamate  (cytosol)
   Genes: WP_046843948.1

89. Phosphoglucosamine mutase (PGAMT), EC 5.4.2.10
   D-Glucosamine 1-phosphate <-> D-Glucosamine 6-phosphate  (cytosol)
   Genes: WP_046844185.1 or WP_046845309.1

90. Glutamate racemase (GLUR), EC 5.1.1.3
   D-Glutamate <-> L-Glutamate  (cytosol)
   Genes: WP_046844007.1

91. Myo-inositol 1-phosphatase (MI1PP), EC 3.1.3.25
   H2O + 1D-myo-Inositol 1-phosphate -> Myo-Inositol + Phosphate  (cytosol)
   Genes: WP_046844429.1

92. DTDP-4-dehydrorhamnose reductase (TDPDRR), EC 1.1.1.133
   DTDP-4-dehydro-6-deoxy-L-mannose + H+ + NADPH -> DTDP-L-rhamnose + NADP+  (cytosol)
   Genes: WP_046844242.1

93. Undecaprenyl-diphosphatase (UDCPDP)
   H2O + Undecaprenyl diphosphate -> H+ + Phosphate + Undecaprenyl phosphate  (cytosol)
   Genes: WP_046842662.1

94. Undecaprenyl-diphosphatase (periplasm) (UDCPDPex)
   H2O + Undecaprenyl diphosphate -> H+ + Phosphate + Undecaprenyl phosphate  (extracellular space)
   Genes: WP_046842662.1